7-cyano-7-deazaguanine biosynthesis in Simiduia aestuariiviva

Class: Purine metabolism. Proteins placed by automatic annotation (unreviewed entries).

Member: 6-carboxytetrahydropterin synthase (EC 4.1.2.50). Genes: FHS30_001307 (A0A839UKG5), FHS30_001204 (A0A839UNA4)
  7,8-dihydroneopterin 3'-triphosphate + H2O = 6-carboxy-5,6,7,8-tetrahydropterin + triphosphate + acetaldehyde + 2 H(+) [RHEA:27966]
Member: 7-carboxy-7-deazaguanine synthase (EC 4.3.99.3). Genes: queE (FHS30_002064, A0A839USG2)
  6-carboxy-5,6,7,8-tetrahydropterin + H(+) = 7-carboxy-7-carbaguanine + NH4(+) [RHEA:27974]
Member: 7-cyano-7-deazaguanine synthase (EC 6.3.4.20). Genes: queC (FHS30_002062, A0A839UL24)
  7-carboxy-7-carbaguanine + NH4(+) + 2 ATP = 7-cyano-7-carbaguanine + 2 AMP + 2 diphosphate + 2 H(+) [RHEA:27982]
